XMP biosynthesis via de novo pathway in Chenopodium quinoa

Class: Purine metabolism. Proteins placed by automatic annotation (unreviewed entries).

Sub-pathway: XMP from IMP
Step 1 of 1: IMP dehydrogenase (EC 1.1.1.205). Genes: LOC110734420 (A0A803LFJ0)
  IMP + NAD(+) + H2O = XMP + NADH + H(+) [RHEA:11708]
